Isopentenyl diphosphate biosynthesis via mevalonate pathway in Carnobacterium maltaromaticum LMA28

Class: Isoprenoid biosynthesis. Proteins placed by automatic annotation (unreviewed entries).

Other members. Genes: mvaK2 (BN424_2927, K8EKG5), mvk (BN424_2925, K8EUQ0)
